Molybdopterin biosynthesis in Paraburkholderia pallida

Class: Cofactor biosynthesis. Proteins placed by automatic annotation (unreviewed entries).

Member: molybdopterin synthase (EC 2.8.1.12). Genes: E1956_09925 (A0A4P7CNV4)
  2 [molybdopterin-synthase sulfur-carrier protein]-C-terminal-Gly-aminoethanethioate + cyclic pyranopterin phosphate + H2O = molybdopterin + 2 [molybdopterin-synthase sulfur-carrier protein]-C-terminal Gly-Gly + 2 H(+) [RHEA:26333]
Member: molybdopterin adenylyltransferase (EC 2.7.7.75). Genes: E1956_07585 (A0A4P7CRX6)
  molybdopterin + ATP + H(+) = adenylyl-molybdopterin + diphosphate [RHEA:31331]
Member: molybdopterin molybdotransferase (EC 2.10.1.1). Genes: E1956_07800 (A0A4P7CR51), E1956_09915 (A0A4P7CRP7)
  adenylyl-molybdopterin + molybdate = Mo-molybdopterin + AMP + H(+) [RHEA:35047]
Member: GTP 3',8-cyclase (EC 4.1.99.22). Genes: moaA (E1956_07810, A0A4P7CMW4)
  GTP + AH2 + S-adenosyl-L-methionine = (8S)-3',8-cyclo-7,8-dihydroguanosine 5'-triphosphate + 5'-deoxyadenosine + L-methionine + A + H(+) [RHEA:49576]
Member: cyclic pyranopterin monophosphate synthase (EC 4.6.1.17). Genes: moaC (E1956_05850, A0A4V1AYS0)
  (8S)-3',8-cyclo-7,8-dihydroguanosine 5'-triphosphate = cyclic pyranopterin phosphate + diphosphate [RHEA:49580]
